Pathway: Butanoate metabolism - Aquiluna borgnonia
KEGG pathway aqg00650
Organism: Aquiluna borgnonia (Prokaryotes > Bacteria > Actinomycetota > Aquiluna)
Genes are placed on KEGG's reference pathway by orthology. The organism may not use every step.
Class: Metabolism > Carbohydrate metabolism

[GABA (gamma-Aminobutyrate) shunt (module M00027, partly present)]
1) L-Glutamate => 4-Aminobutanoate. Reaction R00261. No gene is listed for this step.
2) 4-Aminobutanoate <=> Succinate semialdehyde. 4-Aminobutanoate + 2-Oxoglutarate <=> Succinate semialdehyde + L-Glutamate (R01648, EC 2.6.1.19). Catalysed by 4-aminobutyrate aminotransferase / (S)-3-amino-2-methylpropionate transaminase / 5-aminovalerate transaminase: gabT (HRU87_04715).
3) Succinate semialdehyde => Succinate. Succinate semialdehyde + NAD+ + H2O <=> Succinate + NADH + H+ (R00713, EC 1.2.1.16). Catalysed by succinate-semialdehyde dehydrogenase / glutarate-semialdehyde dehydrogenase: HRU87_00515, HRU87_05040. Alternatively: Succinate semialdehyde + NADP+ + H2O <=> Succinate + NADPH + H+ (R00714, EC 1.2.1.16, 1.2.1.79). Catalysed by succinate-semialdehyde dehydrogenase / glutarate-semialdehyde dehydrogenase: HRU87_00515, HRU87_05040.

[Further reactions]
* Succinate <=> Fumarate. Quinone + Succinate <=> Hydroquinone + Fumarate (R02164, EC 1.3.5.1). Catalysed by succinate dehydrogenase flavoprotein subunit: HRU87_01185; succinate dehydrogenase iron-sulfur subunit: HRU87_01180; succinate dehydrogenase cytochrome b subunit: sdhC (HRU87_01195); succinate dehydrogenase membrane anchor subunit: HRU87_01190.
* Pyruvate => (S)-2-Acetolactate. (S)-2-Acetolactate + CO2 <=> 2 Pyruvate (R00226, EC 2.2.1.6). Catalysed by acetolactate synthase I/II/III large subunit: HRU87_05210; acetolactate synthase I/III small subunit: ilvN (HRU87_05205).
